A KEGG organism pathway
Organism: Streptomyces hundungensis (Prokaryotes > Bacteria > Actinomycetota > Streptomyces)
Projected from a reference pathway through KEGG orthologs, so not all of it need apply to this organism.

[Reaction sequence 1]
1) Propanoyl-CoA => (S)-Methylmalonyl-CoA. ATP + Propanoyl-CoA + HCO3- <=> ADP + Orthophosphate + (S)-Methylmalonyl-CoA (R01859, EC 6.4.1.3). Catalysed by acetyl-CoA/propionyl-CoA/long-chain acyl-CoA carboxylase, biotin carboxylase, biotin carboxyl carrier protein: accC (DWB77_02994); propionyl-CoA/long-chain acyl-CoA carboxylase carboxyl transferase subunit: accD5_1 (DWB77_02989); acyl-CoA carboxylase epsilon subunit: DWB77_02990.
2) (S)-Methylmalonyl-CoA <=> (R)-Methylmalonyl-CoA. (R)-Methylmalonyl-CoA <=> (S)-Methylmalonyl-CoA (R02765, EC 5.1.99.1). Catalysed by methylmalonyl-CoA/ethylmalonyl-CoA epimerase: cetB (DWB77_02523).
3) (R)-Methylmalonyl-CoA <=> Succinyl-CoA (R00833, EC 5.4.99.2). Catalysed by methylmalonyl-CoA mutase, N-terminal domain: scpA_3 (DWB77_03048).

[Further reactions]
* Propenoyl-CoA <=> 3-Hydroxypropionyl-CoA. 3-Hydroxypropionyl-CoA <=> Propenoyl-CoA + H2O (R03045, EC 4.2.1.17). Catalysed by enoyl-CoA hydratase: crt_1 (DWB77_02439); 3-hydroxyacyl-CoA dehydrogenase / enoyl-CoA hydratase / 3-hydroxybutyryl-CoA epimerase: fadJ_1 (DWB77_01436).
* 3-Oxopropanoate => Acetyl-CoA. 3-Oxopropanoate + CoA + NAD+ <=> Acetyl-CoA + CO2 + NADH + H+ (R00705, EC 1.2.1.18, 1.2.1.27). Catalysed by malonate-semialdehyde dehydrogenase (acetylating) / methylmalonate-semialdehyde dehydrogenase: bauC (DWB77_04958).
* 3-Oxopropanoate => Acetyl-CoA. 3-Oxopropanoate + CoA + NADP+ <=> Acetyl-CoA + CO2 + NADPH + H+ (R00706, EC 1.2.1.18). Catalysed by malonate-semialdehyde dehydrogenase (acetylating) / methylmalonate-semialdehyde dehydrogenase: bauC.
* (Z)-But-2-ene-1,2,3-tricarboxylate <=> (2S,3R)-3-Hydroxybutane-1,2,3-tricarboxylate. (2S,3R)-3-Hydroxybutane-1,2,3-tricarboxylate <=> (Z)-But-2-ene-1,2,3-tricarboxylate + H2O (R04425, EC 4.2.1.99). Catalysed by aconitate hydratase A / 2-methylisocitrate dehydratase: acnA (DWB77_01863).
* Propanoyl-CoA <=> Propionyladenylate. Propionyladenylate + CoA <=> AMP + Propanoyl-CoA (R00926, EC 6.2.1.1). Catalysed by acetyl-CoA synthetase: acsA_1 (DWB77_04212).
* Propionyladenylate <=> Propanoate. ATP + Propanoate <=> Diphosphate + Propionyladenylate (R01354, EC 6.2.1.1). Catalysed by acetyl-CoA synthetase: acsA_1.
* Propanoate <=> Propanoyl-CoA. ATP + Propanoate + CoA <=> ADP + Orthophosphate + Propanoyl-CoA (R00920, EC 6.2.1.13). Catalysed by acetate---CoA ligase (ADP-forming): DWB77_04386.
* Propanoyl phosphate <=> Propanoyl-CoA. Propanoyl-CoA + Orthophosphate <=> Propanoyl phosphate + CoA (R00921, EC 2.3.1.8). Catalysed by phosphate acetyltransferase: pta (DWB77_02495).
* 2-Oxobutanoate <=> Propanoyl-CoA. 2-Oxobutanoate + CoA <=> Propanoyl-CoA + Formate (R06987, EC 2.3.1.54). Catalysed by formate C-acetyltransferase: pflB (DWB77_04464).
* Thiamin diphosphate + 2-Oxobutanoate => 2-(alpha-Hydroxypropyl)thiamine diphosphate. 2-Oxobutanoate + Thiamin diphosphate <=> 2-(alpha-Hydroxypropyl)thiamine diphosphate + CO2 (R10996, EC 1.2.4.4). Catalysed by 2-oxoisovalerate dehydrogenase E1 component subunit alpha: bkdA_1 (DWB77_03963), bkdA_2 (DWB77_03977); 2-oxoisovalerate dehydrogenase E1 component subunit beta: bkdB_1 (DWB77_03964), bkdB_2 (DWB77_03978).
* 2-(alpha-Hydroxypropyl)thiamine diphosphate + Enzyme N6-(lipoyl)lysine <=> Enzyme N6-(S-propyldihydrolipoyl)lysine + Thiamin diphosphate (R10997, EC 1.2.4.4). Catalysed by 2-oxoisovalerate dehydrogenase E1 component subunit alpha: bkdA_1, bkdA_2; 2-oxoisovalerate dehydrogenase E1 component subunit beta: bkdB_1, bkdB_2.
* Enzyme N6-(S-propyldihydrolipoyl)lysine => Enzyme N6-(dihydrolipoyl)lysine + Propanoyl-CoA. Propanoyl-CoA + Enzyme N6-(dihydrolipoyl)lysine <=> CoA + Enzyme N6-(S-propyldihydrolipoyl)lysine (R10998, EC 2.3.1.168). Catalysed by 2-oxoisovalerate dehydrogenase E2 component (dihydrolipoyl transacylase): pdhC_1 (DWB77_03965), pdhC_2 (DWB77_03979).
* Enzyme N6-(dihydrolipoyl)lysine => Enzyme N6-(lipoyl)lysine. Enzyme N6-(dihydrolipoyl)lysine + NAD+ <=> Enzyme N6-(lipoyl)lysine + NADH + H+ (R07618, EC 1.8.1.4). Catalysed by dihydrolipoyl dehydrogenase: lpd_2 (DWB77_01811), pdhD (DWB77_05546).
* Propanoate <=> Propanoyl phosphate. ATP + Propanoate <=> ADP + Propanoyl phosphate (R01353, EC 2.7.2.1). Catalysed by acetate kinase: ackA (DWB77_02496).
* Propenoyl-CoA => Propanoyl-CoA. Propanoyl-CoA + NADP+ <=> Propenoyl-CoA + NADPH + H+ (R00919, EC 1.3.1.-). Catalysed by acrylyl-CoA reductase (NADPH): acuI (DWB77_01367).
* beta-Alanine <=> 3-Oxopropanoate. beta-Alanine + 2-Oxoglutarate <=> 3-Oxopropanoate + L-Glutamate (R00908, EC 2.6.1.19). Catalysed by 4-aminobutyrate aminotransferase: argD_1 (DWB77_01637); 4-aminobutyrate aminotransferase / (S)-3-amino-2-methylpropionate transaminase / 5-aminovalerate transaminase: gabT (DWB77_02220).
* Acetyl-CoA => Malonyl-CoA. ATP + Acetyl-CoA + HCO3- <=> ADP + Orthophosphate + Malonyl-CoA (R00742, EC 6.4.1.2). Catalysed by acetyl-CoA/propionyl-CoA/long-chain acyl-CoA carboxylase, biotin carboxylase, biotin carboxyl carrier protein: accC.
* (S)-Methylmalonate semialdehyde => Propanoyl-CoA. (S)-Methylmalonate semialdehyde + CoA + NAD+ <=> Propanoyl-CoA + CO2 + NADH + H+ (R00935, EC 1.2.1.27). Catalysed by malonate-semialdehyde dehydrogenase (acetylating) / methylmalonate-semialdehyde dehydrogenase: bauC.
* Succinate <=> Succinyl-CoA. ATP + Succinate + CoA <=> ADP + Orthophosphate + Succinyl-CoA (R00405, EC 6.2.1.5). Catalysed by succinyl-CoA synthetase alpha subunit: sucD (DWB77_03106); succinyl-CoA synthetase beta subunit: sucC (DWB77_03107).

The pathway described above: Propanoate metabolism - Streptomyces hundungensis
KEGG pathway shun00640
Class: Metabolism > Carbohydrate metabolism
